Organism: Glycine max
Source: MapMan bin assignment (MapMan store resource 533)

Genes assigned to this bin (7):
- LOC100778533 (polypyrimidine tract-binding protein homolog 2)
- LOC100788927 (polypyrimidine tract-binding protein homolog 1)
- LOC100792308 (polypyrimidine tract-binding protein homolog 1)
- LOC100794075 (polypyrimidine tract-binding protein homolog 1)
- LOC100810102 (polypyrimidine tract-binding protein homolog 2-like)
- LOC100814187 (ATP-dependent zinc metalloprotease FTSH 11, chloroplastic/mitochondrial-like)
- LOC100819659 (polypyrimidine tract-binding protein homolog 2)

MapMan bin: RNA processing > pre-RNA splicing > spliceosome-associated non-snRNP factor activities > splicing factor (PTB)
Identifier: 16.1.4.8
Parent bin: RNA processing > pre-RNA splicing > spliceosome-associated non-snRNP factor activities
